Complex: Predicted complex ANKRD13A-ANKRD13D-CYSTM1-FAM153A and others
Organism: Homo sapiens
Complex Portal accession: CPX-22456

Components:
1. TMEM92 (Transmembrane protein 92, UniProt Q6UXU6)
2. ANKRD13D (Ankyrin repeat domain-containing protein 13D, UniProt Q6ZTN6)
3. ANKRD13A (Ankyrin repeat domain-containing protein 13A, UniProt Q8IZ07)
4. CYSTM1 (Cysteine-rich transmembrane module-containing protein 1, UniProt Q9H1C7)
5. FAM153A (Protein FAM153A, UniProt Q9UHL3)

hu.MAP: huMAP3_13079.1
Evidence: machine learning method evidence used in automatic assertion (ECO:0008004)